A KEGG organism pathway
Organism: Termitidicoccus mucosus (Prokaryotes > Bacteria > Verrucomicrobiota > Termitidicoccus)
Genes are placed on KEGG's reference pathway by orthology. The organism may not use every step.

Interactions and regulation (reference wiring, genes placed by orthology):
* Key: -> activation, -| inhibition, => induced expression, =| repressed expression, --- binding, -+- dissociation, ..> indirect effect, -/- lost interaction, ... state change.
* beta-Lactam antibiotics -| OH491_01110 [mrdA]/OH491_01115 [mrdA]; OH491_23190 [ftsI]; the complex of OH491_07585 [acrB] group (OH491_07585 [acrB], OH491_10815 [acrB], OH491_12775 [acrB], OH491_16110 [acrB], OH491_17985 [acrB], OH491_19330 [acrB]) + OH491_07580 [acrA] group (OH491_07580 [acrA], OH491_10810 [acrA], OH491_11655 [acrA], OH491_12780 [acrA], OH491_16105 [acrA], OH491_17990 [acrA], OH491_19325 [acrA], OH491_19455 [acrA]) + OH491_03095 [tolC] group (OH491_03095 [tolC], OH491_07595 [tolC], OH491_19460 [tolC], OH491_20915 [tolC], OH491_10820 [oprM], OH491_12770 [oprM])
* beta-Lactam antibiotics -> OH491_03715 [ampG]/OH491_14820 [ampG]; OH491_08755 [oppA] group (OH491_08755 [oppA], OH491_11460 [oppA], OH491_25740 [oppA], OH491_21205 [oppB], OH491_21200 [oppC], OH491_19880 [oppD], OH491_19875 [oppF]) (indirect effect)
* OH491_08755 [oppA] group -> OH491_01750 [nagZ]/OH491_10200 [nagZ]/OH491_18720 [nagZ] (indirect effect)
* OH491_01750 [nagZ]/OH491_10200 [nagZ]/OH491_18720 [nagZ] -| OH491_23290 [blaI] (indirect effect)
* OH491_03715 [ampG]/OH491_14820 [ampG] -> OH491_01750 [nagZ]/OH491_10200 [nagZ]/OH491_18720 [nagZ] (indirect effect)

Genes:
* OH491_03715: hypothetical protein [K08218]
* OH491_14820: MFS transporter [K08218]
* OH491_01750: glycoside hydrolase family 3 protein [K01207; EC 3.2.1.52]
* OH491_10200: glycoside hydrolase family 3 protein [K01207; EC 3.2.1.52]
* OH491_18720: glycoside hydrolase family 3 C-terminal domain-containing protein [K01207; EC 3.2.1.52]
* OH491_08755: peptide ABC transporter substrate-binding protein [K15580]
* OH491_11460: peptide ABC transporter substrate-binding protein [K15580]
* OH491_25740: peptide ABC transporter substrate-binding protein [K15580]
* OH491_21205: ABC transporter permease subunit [K15581]
* OH491_21200: ABC transporter permease [K15582]
* OH491_19880: ABC transporter ATP-binding protein [K15583]
* OH491_19875: ATP-binding cassette domain-containing protein [K10823]
* OH491_23290: BlaI/MecI/CopY family transcriptional regulator [K02171]
* OH491_07580: efflux RND transporter periplasmic adaptor subunit [K03585]
* OH491_10810: efflux RND transporter periplasmic adaptor subunit [K03585]
* OH491_11655: efflux RND transporter periplasmic adaptor subunit [K03585]
* OH491_12780: efflux RND transporter periplasmic adaptor subunit [K03585]
* OH491_16105: efflux RND transporter periplasmic adaptor subunit [K03585]
* OH491_17990: efflux RND transporter periplasmic adaptor subunit [K03585]
* OH491_19325: efflux RND transporter periplasmic adaptor subunit [K03585]
* OH491_19455: efflux RND transporter periplasmic adaptor subunit [K03585]
* OH491_07585: efflux RND transporter permease subunit [K18138]
* OH491_10815: efflux RND transporter permease subunit [K18138]
* OH491_12775: efflux RND transporter permease subunit [K18138]
* OH491_16110: efflux RND transporter permease subunit [K18138]
* OH491_17985: efflux RND transporter permease subunit [K18138]
* OH491_19330: efflux RND transporter permease subunit [K18138]
* OH491_10820: efflux transporter outer membrane subunit [K18139]
* OH491_12770: efflux transporter outer membrane subunit [K18139]
* OH491_03095: TolC family protein [K12340]
* OH491_07595: TolC family protein [K12340]
* OH491_19460: TolC family protein [K12340]
* OH491_20915: TolC family protein [K12340]
* OH491_01110: penicillin-binding transpeptidase domain-containing protein [K05515; EC 3.4.16.4]
* OH491_01115: penicillin-binding transpeptidase domain-containing protein [K05515; EC 3.4.16.4]
* OH491_23190: penicillin-binding protein 2 [K03587; EC 3.4.16.4]

The pathway described above: beta-Lactam resistance - Termitidicoccus mucosus
KEGG pathway tmv01501
Class: Human Diseases > Drug resistance: antimicrobial

The beta-lactam antibiotics are the most widely used group of antibiotics, which exert their effect by interfering with the structural crosslinking of peptidoglycans in bacterial cell walls. Over the past decades, a rapid increase in the number of beta-lactam-resistant clinical isolates is observed. Bacterial resistance to beta-lactam antibiotics can be achieved by any of the following strategies: producing inactivating enzymes called beta-lactamases, altering the beta-lactam targets of penicillin-binding proteins (PBPs), reducing transport of beta-lactams into the periplasmic space via changes in porins, and using the mechanisms for exclusion of beta-lactams by way of efflux pumps. Resistance may result from intrinsic properties of organisms, through gene mutations, and through plasmid- and transposon-specified genes.
